Organism: Sorghum bicolor
Source: MapMan bin assignment (PLAZA 5.0)

Genes assigned to this bin (1):
- LOC8071736 (calcium sensing receptor, chloroplastic)

MapMan bin: External stimuli response > drought > stomatal closure signalling > calcium sensor (CAS)
Identifier: 26.5.1.2
Parent bin: External stimuli response > drought > stomatal closure signalling
